A KEGG organism pathway
Organism: Actinospongiicola halichondriae (Prokaryotes > Bacteria > Actinomycetota > Actinospongiicola)
Projected from a reference pathway through KEGG orthologs, so not all of it need apply to this organism.
Only part of this genome's gene assignments is listed here.

[Genes]
rnc (AB8619_05310): ribonuclease III [K03685; EC 3.1.26.3]
orn (AB8619_16860): oligoribonuclease [K13288; EC 3.1.-.-]

Name of this pathway: Ribosome biogenesis in eukaryotes - Actinospongiicola halichondriae
KEGG pathway ahai03008
Class: Genetic Information Processing > Translation
